# Protein processing in endoplasmic reticulum - Niabella defluvii
KEGG pathway ndf04141
Organism: Niabella defluvii (Prokaryotes > Bacteria > Bacteroidota > Niabella)
Projected from a reference pathway through KEGG orthologs, so not all of it need apply to this organism.
Only part of this genome's gene assignments is listed here.
Class: Genetic Information Processing > Folding, sorting and degradation

## Genes
* KRR40_34080: Hsp20/alpha crystallin family protein [K13993]
* KRR40_46090: Hsp20/alpha crystallin family protein [K13993]
